Cell Envelope Biosynthesis in Lactobacillus malefermentans DSM 5705 KCTC 3548
Subsystem of EMBL GEMs Lactobacillus malefermentans DSM 5705 KCTC 3548, a genome-scale metabolic model of Lactobacillus malefermentans DSM 5705 KCTC 3548. It holds 98 reactions and 28 genes.
The model file names no subsystems; reactions are grouped by the subsystem or pathway that their identifiers have in BiGG, VMH, KEGG or MetaCyc, so a group may be only a fragment of its pathway.

- Acetoacetyl-ACP + H+ + NADPH <-> (3R)-3-Hydroxyacyl-[acyl-carrier protein] + NADP+ in the cytosol. 3-oxoacyl-[acyl-carrier-protein] reductase (n-C4:0) (EC 1.1.1.100), encoded by WP_010619171.1 or WP_010619239.1 or WP_010619871.1 or WP_010620142.1 or WP_056973854.1.
- (3R)-3-Hydroxyacyl-[acyl-carrier protein] -> But-2-enoyl-[acyl-carrier protein] + H2O in the cytosol. 3-hydroxyacyl-[acyl-carrier-protein] dehydratase (n-C4:0) (EC 4.2.1.58), encoded by WP_056973862.1.
- But-2-enoyl-[acyl-carrier protein] + H+ + NADH -> Butyryl-ACP (n-C4:0ACP) + NAD+ in the cytosol. Enoyl-[acyl-carrier-protein] reductase (NADH) (n-C4:0) (EC 2.3.1.-), encoded by WP_056973839.1.
- Butyryl-ACP (n-C4:0ACP) + H+ + Malonyl-[acyl-carrier protein] -> 3-Oxohexanoyl-[acyl-carrier protein] + Acyl carrier protein + CO2 in the cytosol. 3-oxoacyl-[acyl-carrier-protein] synthase (n-C6:0) (EC 2.3.1.86), encoded by WP_056973852.1 or WP_056973858.1.
- 3-Oxohexanoyl-[acyl-carrier protein] + H+ + NADPH <-> (R)-3-Hydroxyhexanoyl-[acyl-carrier protein] + NADP+ in the cytosol. 3-oxoacyl-[acyl-carrier-protein] reductase (n-C6:0) (EC 2.3.1.86), encoded by WP_010619171.1 or WP_010619239.1 or WP_010619871.1 or WP_010620142.1 or WP_056973854.1.
- (R)-3-Hydroxyhexanoyl-[acyl-carrier protein] -> H2O + Trans-Hex-2-enoyl-[acyl-carrier protein] in the cytosol. 3-hydroxyacyl-[acyl-carrier-protein] dehydratase (n-C6:0) (EC 4.2.1.59), encoded by WP_056973862.1.
- H+ + NADH + Trans-Hex-2-enoyl-[acyl-carrier protein] -> Hexanoyl-ACP (n-C6:0ACP) + NAD+ in the cytosol. Enoyl-[acyl-carrier-protein] reductase (NADH) (n-C6:0) (EC 2.3.1.-), encoded by WP_056973839.1.
- H+ + Hexanoyl-ACP (n-C6:0ACP) + Malonyl-[acyl-carrier protein] -> 3-Oxooctanoyl-[acyl-carrier protein] + Acyl carrier protein + CO2 in the cytosol. 3-oxoacyl-[acyl-carrier-protein] synthase (n-C8:0) (EC 2.3.1.86), encoded by WP_056973852.1 or WP_056973858.1.
- 3-Oxooctanoyl-[acyl-carrier protein] + H+ + NADPH <-> (R)-3-Hydroxyoctanoyl-[acyl-carrier protein] + NADP+ in the cytosol. 3-oxoacyl-[acyl-carrier-protein] reductase (n-C8:0) (EC 2.3.1.86), encoded by WP_010619171.1 or WP_010619239.1 or WP_010619871.1 or WP_010620142.1 or WP_056973854.1.
- (R)-3-Hydroxyoctanoyl-[acyl-carrier protein] -> H2O + Trans-Oct-2-enoyl-[acyl-carrier protein] in the cytosol. 3-hydroxyacyl-[acyl-carrier-protein] dehydratase (n-C8:0) (EC 4.2.1.59), encoded by WP_056973862.1.
- H+ + NADH + Trans-Oct-2-enoyl-[acyl-carrier protein] -> NAD+ + Octanoyl-ACP (n-C8:0ACP) in the cytosol. Enoyl-[acyl-carrier-protein] reductase (NADH) (n-C8:0) (EC 2.3.1.-), encoded by WP_056973839.1.
- H+ + Malonyl-[acyl-carrier protein] + Octanoyl-ACP (n-C8:0ACP) -> 3-Oxodecanoyl-[acyl-carrier protein] + Acyl carrier protein + CO2 in the cytosol. 3-oxoacyl-[acyl-carrier-protein] synthase (n-C10:0) (EC 2.3.1.86), encoded by WP_056973852.1 or WP_056973858.1.
- 3-Oxodecanoyl-[acyl-carrier protein] + H+ + NADPH <-> (R)-3-Hydroxydecanoyl-[acyl-carrier protein] + NADP+ in the cytosol. 3-oxoacyl-[acyl-carrier-protein] reductase (n-C10:0) (EC 2.3.1.86), encoded by WP_010619171.1 or WP_010619239.1 or WP_010619871.1 or WP_010620142.1 or WP_056973854.1.
- (R)-3-Hydroxydecanoyl-[acyl-carrier protein] -> H2O + Trans-Dec-2-enoyl-[acyl-carrier protein] in the cytosol. 3-hydroxyacyl-[acyl-carrier-protein] dehydratase (n-C10:0) (EC 4.2.1.59), encoded by WP_056973862.1.
- H+ + NADH + Trans-Dec-2-enoyl-[acyl-carrier protein] -> Decanoyl-ACP (n-C10:0ACP) + NAD+ in the cytosol. Enoyl-[acyl-carrier-protein] reductase (NADH) (n-C10:0) (EC 2.3.1.-), encoded by WP_056973839.1.
- Decanoyl-ACP (n-C10:0ACP) + H+ + Malonyl-[acyl-carrier protein] -> 3-Oxododecanoyl-[acyl-carrier protein] + Acyl carrier protein + CO2 in the cytosol. 3-oxoacyl-[acyl-carrier-protein] synthase (n-C12:0) (EC 2.3.1.86), encoded by WP_056973852.1 or WP_056973858.1.
- 3-Oxododecanoyl-[acyl-carrier protein] + H+ + NADPH <-> (R)-3-Hydroxydodecanoyl-[acyl-carrier protein] + NADP+ in the cytosol. 3-oxoacyl-[acyl-carrier-protein] reductase (n-C12:0) (EC 2.3.1.86), encoded by WP_010619171.1 or WP_010619239.1 or WP_010619871.1 or WP_010620142.1 or WP_056973854.1.
- (R)-3-Hydroxydodecanoyl-[acyl-carrier protein] -> H2O + Trans-Dodec-2-enoyl-[acyl-carrier protein] in the cytosol. 3-hydroxyacyl-[acyl-carrier-protein] dehydratase (n-C12:0) (EC 4.2.1.59), encoded by WP_056973862.1.
- H+ + NADH + Trans-Dodec-2-enoyl-[acyl-carrier protein] -> Dodecanoyl-ACP (n-C12:0ACP) + NAD+ in the cytosol. Enoyl-[acyl-carrier-protein] reductase (NADH) (n-C12:0) (EC 2.3.1.-), encoded by WP_056973839.1.
- Dodecanoyl-ACP (n-C12:0ACP) + H+ + Malonyl-[acyl-carrier protein] -> 3-Oxotetradecanoyl-[acyl-carrier protein] + Acyl carrier protein + CO2 in the cytosol. 3-oxoacyl-[acyl-carrier-protein] synthase (n-C14:0) (EC 2.3.1.86), encoded by WP_056973852.1 or WP_056973858.1.
- 3-Oxotetradecanoyl-[acyl-carrier protein] + H+ + NADPH <-> (R)-3-Hydroxytetradecanoyl-[acyl-carrier protein] + NADP+ in the cytosol. 3-oxoacyl-[acyl-carrier-protein] reductase (n-C14:0) (EC 2.3.1.86), encoded by WP_010619171.1 or WP_010619239.1 or WP_010619871.1 or WP_010620142.1 or WP_056973854.1.
- (R)-3-Hydroxytetradecanoyl-[acyl-carrier protein] -> H2O + Trans-Tetradec-2-enoyl-[acyl-carrier protein] in the cytosol. 3-hydroxyacyl-[acyl-carrier-protein] dehydratase (n-C14:0) (EC 4.2.1.59), encoded by WP_056973862.1.
- H+ + NADH + Trans-Tetradec-2-enoyl-[acyl-carrier protein] -> Myristoyl-ACP (n-C14:0ACP) + NAD+ in the cytosol. Enoyl-[acyl-carrier-protein] reductase (NADH) (n-C14:0) (EC 2.3.1.-), encoded by WP_056973839.1.
- H+ + Malonyl-[acyl-carrier protein] + Myristoyl-ACP (n-C14:0ACP) -> 3-Oxohexadecanoyl-[acyl-carrier protein] + Acyl carrier protein + CO2 in the cytosol. 3-oxoacyl-[acyl-carrier-protein] synthase (n-C16:0) (EC 2.3.1.86), encoded by WP_056973852.1 or WP_056973858.1.
- 3-Oxohexadecanoyl-[acyl-carrier protein] + H+ + NADPH <-> R-3-hydroxypalmitoyl-[acyl-carrier protein] + NADP+ in the cytosol. 3-oxoacyl-[acyl-carrier-protein] reductase (n-C16:0) (EC 2.3.1.86), encoded by WP_010619171.1 or WP_010619239.1 or WP_010619871.1 or WP_010620142.1 or WP_056973854.1.
- R-3-hydroxypalmitoyl-[acyl-carrier protein] -> H2O + Trans-Hexadec-2-enoyl-[acyl-carrier protein] in the cytosol. 3-hydroxyacyl-[acyl-carrier-protein] dehydratase (n-C16:0) (EC 4.2.1.59), encoded by WP_056973862.1.
- H+ + NADH + Trans-Hexadec-2-enoyl-[acyl-carrier protein] -> NAD+ + Palmitoyl-ACP (n-C16:0ACP) in the cytosol. Enoyl-[acyl-carrier-protein] reductase (NADH) (n-C16:0) (EC 1.3.1.9), encoded by WP_056973839.1.
- H+ + Malonyl-[acyl-carrier protein] + Palmitoyl-ACP (n-C16:0ACP) -> 3-Oxooctadecanoyl-[acyl-carrier protein] + Acyl carrier protein + CO2 in the cytosol. 3-oxoacyl-[acyl-carrier-protein] synthase (n-C18:0) (EC 2.3.1.41), encoded by WP_056973852.1 or WP_056973858.1.
- 3-Oxooctadecanoyl-[acyl-carrier protein] + H+ + NADPH <-> (R)-3-Hydroxyoctadecanoyl-[acyl-carrier protein] + NADP+ in the cytosol. 3-oxoacyl-[acyl-carrier-protein] reductase (n-C18:0) (EC 1.1.1.100), encoded by WP_010619171.1 or WP_010619239.1 or WP_010619871.1 or WP_010620142.1 or WP_056973854.1.
- (R)-3-Hydroxyoctadecanoyl-[acyl-carrier protein] -> H2O + Trans-octadec-2-enoyl-[acyl-carrier protein] in the cytosol. 3-hydroxyacyl-[acyl-carrier-protein] dehydratase (n-C18:0) (EC 4.2.1.61), encoded by WP_056973862.1.
- H+ + NADH + Trans-octadec-2-enoyl-[acyl-carrier protein] -> NAD+ + Octadecanoyl-ACP (n-C18:0ACP) in the cytosol. Enoyl-[acyl-carrier-protein] reductase (NADH) (n-C18:0) (EC 1.3.1.9), encoded by WP_056973839.1.
- H+ + NADPH + Trans-octadec-2-enoyl-[acyl-carrier protein] -> NADP+ + Octadecanoyl-ACP (n-C18:0ACP) in the cytosol. Enoyl-[acyl-carrier-protein] reductase (NADPH) (n-C18:0) (EC 1.3.1.10), encoded by WP_056973839.1.
- Acyl carrier protein + ATP + Tetradecanoate (n-C14:0) -> AMP + Myristoyl-ACP (n-C14:0ACP) + Diphosphate in the cytosol. Acyl-[acyl-carrier-protein] synthetase (n-C14:0) (EC 6.2.1.20), no gene assigned.
- Acyl carrier protein + ATP + Tetradecenoate (n-C14:1) -> AMP + Diphosphate + Cis-tetradec-7-enoyl-[acyl-carrier protein] (n-C14:1) in the cytosol. Acyl-[acyl-carrier-protein] synthetase  (n-C14:1) (EC 6.2.1.20), no gene assigned.
- H+ + Malonyl-[acyl-carrier protein] + Cis-tetradec-7-enoyl-[acyl-carrier protein] (n-C14:1) -> 3-oxo-cis-palm-9-eoyl-[acyl-carrier protein] + Acyl carrier protein + CO2 in the cytosol. 3-oxoacyl-[acyl-carrier-protein] synthase (n-C16:1) (EC 2.3.1.41), encoded by WP_056973852.1 or WP_056973858.1.
- 3-oxo-cis-palm-9-eoyl-[acyl-carrier protein] + H+ + NADPH -> (R)-3-hydroxy-cis-palm-9-eoyl-[acyl-carrier protein] + NADP+ in the cytosol. 3-oxoacyl-[acyl-carrier-protein] reductase (n-C16:1) (EC 1.1.1.100), encoded by WP_010619171.1 or WP_010619239.1 or WP_010619871.1 or WP_010620142.1 or WP_056973854.1.
- (R)-3-hydroxy-cis-palm-9-eoyl-[acyl-carrier protein] -> H2O + Trans-3-cis-9-palmitoleoyl-[acyl-carrier protein] in the cytosol. 3-hydroxyacyl-[acyl-carrier-protein] dehydratase (n-C16:1) (EC 4.2.1.61), encoded by WP_056973862.1.
- H+ + NADH + Trans-3-cis-9-palmitoleoyl-[acyl-carrier protein] -> Cis-hexadec-9-enoyl-[acyl-carrier protein] (n-C16:1) + NAD+ in the cytosol. Enoyl-[acyl-carrier-protein] reductase (NADH) (n-C16:1) (EC 1.3.1.9), encoded by WP_056973839.1.
- H+ + Cis-hexadec-9-enoyl-[acyl-carrier protein] (n-C16:1) + Malonyl-[acyl-carrier protein] -> 3-oxo-cis-vacc-11-enoyl-[acyl-carrier protein] + Acyl carrier protein + CO2 in the cytosol. 3-oxoacyl-[acyl-carrier-protein] synthase (n-C18:1) (EC 2.3.1.179), encoded by WP_056973852.1 or WP_056973858.1.
- 3-oxo-cis-vacc-11-enoyl-[acyl-carrier protein] + H+ + NADPH -> (R)-3-hydroxy-cis-vacc-11-enoyl-[acyl-carrier protein] + NADP+ in the cytosol. 3-oxoacyl-[acyl-carrier-protein] reductase (n-C18:1) (EC 1.1.1.100), encoded by WP_010619171.1 or WP_010619239.1 or WP_010619871.1 or WP_010620142.1 or WP_056973854.1.
- (R)-3-hydroxy-cis-vacc-11-enoyl-[acyl-carrier protein] -> H2O + Trans-3-cis-11-vacceoyl-[acyl-carrier protein] in the cytosol. 3-hydroxyacyl-[acyl-carrier-protein] dehydratase (n-C18:1) (EC 4.2.1.61), encoded by WP_056973862.1.
- H+ + NADH + Trans-3-cis-11-vacceoyl-[acyl-carrier protein] -> NAD+ + Cis-octadec-11-enoyl-[acyl-carrier protein] (n-C18:1) in the cytosol. Enoyl-[acyl-carrier-protein] reductase (NADH) (n-C18:1) (EC 1.3.1.9), encoded by WP_056973839.1.
- H+ + NADPH + Trans-3-cis-11-vacceoyl-[acyl-carrier protein] -> NADP+ + Cis-octadec-11-enoyl-[acyl-carrier protein] (n-C18:1) in the cytosol. Enoyl-[acyl-carrier-protein] reductase (NADPH) (n-C18:1) (EC 1.3.1.10), encoded by WP_056973839.1.
- Acyl carrier protein + ATP + Hexadecanoate (n-C16:0) -> AMP + Palmitoyl-ACP (n-C16:0ACP) + Diphosphate in the cytosol. Acyl-[acyl-carrier-protein] synthetase  (n-C16:0) (EC 6.2.1.20), no gene assigned.
- Acyl carrier protein + ATP + Hexadecenoate (n-C16:1) -> AMP + Cis-hexadec-9-enoyl-[acyl-carrier protein] (n-C16:1) + Diphosphate in the cytosol. Acyl-[acyl-carrier-protein] synthetase  (n-C16:1), no gene assigned.
- Acyl carrier protein + ATP + Octadecenoate (n-C18:1) -> AMP + Cis-octadec-11-enoyl-[acyl-carrier protein] (n-C18:1) + Diphosphate in the cytosol. Acyl-[acyl-carrier-protein] synthetase  (n-C18:1), no gene assigned.
- Acyl carrier protein + ATP + Octadecanoate (n-C18:0) -> AMP + Octadecanoyl-ACP (n-C18:0ACP) + Diphosphate in the cytosol. Acyl-[acyl-carrier-protein] synthetase  (n-C18:0) (EC 6.2.1.20), no gene assigned.
- Acyl carrier protein + ATP + Dodecanoate (n-C12:0) -> AMP + Dodecanoyl-ACP (n-C12:0ACP) + Diphosphate in the cytosol. Acyl-[acyl-carrier-protein] synthetase  (n-C12:0) (EC 6.2.1.), no gene assigned.
- H+ + NADPH + Trans-3-cis-9-palmitoleoyl-[acyl-carrier protein] -> Cis-hexadec-9-enoyl-[acyl-carrier protein] (n-C16:1) + NADP+ in the cytosol. Enoyl-[acyl-carrier-protein] reductase (NADPH) (n-C16:1) (EC 1.3.1.10), encoded by WP_056973839.1.
- H+ + NADPH + Trans-Hexadec-2-enoyl-[acyl-carrier protein] -> NADP+ + Palmitoyl-ACP (n-C16:0ACP) in the cytosol. Enoyl-[acyl-carrier-protein] reductase (NADPH) (n-C16:0) (EC 1.3.1.10), encoded by WP_056973839.1.
- H+ + NADPH + Trans-Tetradec-2-enoyl-[acyl-carrier protein] -> Myristoyl-ACP (n-C14:0ACP) + NADP+ in the cytosol. Enoyl-[acyl-carrier-protein] reductase (NADPH) (n-C14:0) (EC 2.3.1.86), encoded by WP_056973839.1.
- H+ + NADPH + Trans-Dodec-2-enoyl-[acyl-carrier protein] -> Dodecanoyl-ACP (n-C12:0ACP) + NADP+ in the cytosol. Enoyl-[acyl-carrier-protein] reductase (NADPH) (n-C12:0) (EC 2.3.1.86), encoded by WP_056973839.1.
- H+ + NADPH + Trans-Dec-2-enoyl-[acyl-carrier protein] -> Decanoyl-ACP (n-C10:0ACP) + NADP+ in the cytosol. Enoyl-[acyl-carrier-protein] reductase (NADPH) (n-C10:0) (EC 2.3.1.86), encoded by WP_056973839.1.
- Trans-Dec-2-enoyl-[acyl-carrier protein] <-> Cis-dec-3-enoyl-[acyl-carrier protein] (n-C10:1) in the cytosol. Trans-2-decenoyl-ACP isomerase, no gene assigned.
- Cis-dec-3-enoyl-[acyl-carrier protein] (n-C10:1) + H+ + Malonyl-[acyl-carrier protein] -> 3-oxo-cis-dodec-5-enoyl-[acyl-carrier protein] + Acyl carrier protein + CO2 in the cytosol. 3-oxoacyl-[acyl-carrier-protein] synthase (n-C12:1) (EC 2.3.1.41), encoded by WP_056973852.1 or WP_056973858.1.
- 3-oxo-cis-dodec-5-enoyl-[acyl-carrier protein] + H+ + NADPH -> (R)-3-hydroxy-cis-dodec-5-enoyl-[acyl-carrier protein] + NADP+ in the cytosol. 3-oxoacyl-[acyl-carrier-protein] reductase (n-C12:1) (EC 1.1.1.100), encoded by WP_010619171.1 or WP_010619239.1 or WP_010619871.1 or WP_010620142.1 or WP_056973854.1.
- (R)-3-hydroxy-cis-dodec-5-enoyl-[acyl-carrier protein] -> H2O + Trans-3-cis-5-dodecenoyl-[acyl-carrier protein] in the cytosol. 3-hydroxyacyl-[acyl-carrier-protein] dehydratase (n-C12:1) (EC 4.2.1.61), encoded by WP_056973862.1.
- H+ + NADH + Trans-3-cis-5-dodecenoyl-[acyl-carrier protein] -> Cis-dodec-5-enoyl-[acyl-carrier protein] (n-C12:1) + NAD+ in the cytosol. Enoyl-[acyl-carrier-protein] reductase (NADH) (n-C12:1) (EC 1.3.1.9), encoded by WP_056973839.1.
- Cis-dodec-5-enoyl-[acyl-carrier protein] (n-C12:1) + H+ + Malonyl-[acyl-carrier protein] -> 3-oxo-cis-myristol-7-eoyl-[acyl-carrier protein] + Acyl carrier protein + CO2 in the cytosol. 3-oxoacyl-[acyl-carrier-protein] synthase (n-C14:1) (EC 2.3.1.41), encoded by WP_056973852.1 or WP_056973858.1.
- 3-oxo-cis-myristol-7-eoyl-[acyl-carrier protein] + H+ + NADPH -> (R)-3-hydroxy-cis-myristol-7-eoyl-[acyl-carrier protein] + NADP+ in the cytosol. 3-oxoacyl-[acyl-carrier-protein] reductase (n-C14:1) (EC 1.1.1.100), encoded by WP_010619171.1 or WP_010619239.1 or WP_010619871.1 or WP_010620142.1 or WP_056973854.1.
- (R)-3-hydroxy-cis-myristol-7-eoyl-[acyl-carrier protein] -> H2O + Trans-3-cis-7-myristoleoyl-[acyl-carrier protein] in the cytosol. 3-hydroxyacyl-[acyl-carrier-protein] dehydratase (n-C14:1) (EC 4.2.1.61), encoded by WP_056973862.1.
- H+ + NADH + Trans-3-cis-7-myristoleoyl-[acyl-carrier protein] -> NAD+ + Cis-tetradec-7-enoyl-[acyl-carrier protein] (n-C14:1) in the cytosol. Enoyl-[acyl-carrier-protein] reductase (NADH) (n-C14:1) (EC 1.3.1.9), encoded by WP_056973839.1.
- H+ + NADPH + Trans-3-cis-7-myristoleoyl-[acyl-carrier protein] -> NADP+ + Cis-tetradec-7-enoyl-[acyl-carrier protein] (n-C14:1) in the cytosol. Enoyl-[acyl-carrier-protein] reductase (NADPH) (n-C14:1) (EC 1.3.1.10), encoded by WP_056973839.1.
- H+ + NADPH + Trans-3-cis-5-dodecenoyl-[acyl-carrier protein] -> Cis-dodec-5-enoyl-[acyl-carrier protein] (n-C12:1) + NADP+ in the cytosol. Enoyl-[acyl-carrier-protein] reductase (NADPH) (n-C12:1) (EC 1.3.1.10), encoded by WP_056973839.1.
- H2O + Octanoyl-ACP (n-C8:0ACP) -> Acyl carrier protein + H+ + Octanoate (n-C8:0) in the cytosol. Fatty-acyl-ACP hydrolase (EC 3.1.2.21), no gene assigned.
- H+ + NADPH + Trans-Oct-2-enoyl-[acyl-carrier protein] -> NADP+ + Octanoyl-ACP (n-C8:0ACP) in the cytosol. Enoyl-[acyl-carrier-protein] reductase (NADPH) (n-C8:0) (EC 2.3.1.86), encoded by WP_056973839.1.
- H+ + NADPH + Trans-Hex-2-enoyl-[acyl-carrier protein] -> Hexanoyl-ACP (n-C6:0ACP) + NADP+ in the cytosol. Enoyl-[acyl-carrier-protein] reductase (NADPH) (n-C6:0) (EC 2.3.1.86), encoded by WP_056973839.1.
- But-2-enoyl-[acyl-carrier protein] + H+ + NADPH -> Butyryl-ACP (n-C4:0ACP) + NADP+ in the cytosol. Enoyl-[acyl-carrier-protein] reductase (NADPH) (n-C4:0) (EC 2.3.1.86), encoded by WP_056973839.1.
- 2 D-Alanine + ATP <-> ADP + D-Alanyl-D-alanine + H+ + Phosphate in the cytosol. D-alanine-D-alanine ligase (reversible) (EC 6.3.2.4), encoded by WP_010619627.1.
- D-Alanyl-D-alanine + ATP + UDP-N-acetylmuramoyl-L-alanyl-D-gamma-glutamyl-meso-2,6-diaminopimelate -> ADP + H+ + Phosphate + UDP-N-acetylmuramoyl-L-alanyl-D-glutamyl-meso-2,6-diaminopimeloyl-D-alanyl-D-alanine in the cytosol. UDP-N-acetylmuramoyl-L-alanyl-D-glutamyl-meso-2,6-diaminopimeloyl-D-alanyl-D-alanine synthetase (EC 6.3.2.10), encoded by WP_010620762.1.
- Undecaprenyl phosphate + UDP-N-acetylmuramoyl-L-alanyl-D-glutamyl-meso-2,6-diaminopimeloyl-D-alanyl-D-alanine -> Undecaprenyl-diphospho-N-acetylmuramoyl-L-alanyl-D-glutamyl-meso-2,6-diaminopimeloyl-D-alanyl-D-alanine + UMP in the cytosol. Phospho-N-acetylmuramoyl-pentapeptide-transferase (meso-2,6-diaminopimelate) (EC 2.7.8.13), encoded by WP_010620117.1.
- UDP-N-acetyl-D-glucosamine + Undecaprenyl-diphospho-N-acetylmuramoyl-L-alanyl-D-glutamyl-meso-2,6-diaminopimeloyl-D-alanyl-D-alanine -> H+ + Undecaprenyl-diphospho-N-acetylmuramoyl-(N-acetylglucosamine)-L-ala-D-glu-meso-2,6-diaminopimeloyl-D-ala-D-ala + UDP in the cytosol. UDP-N-acetylglucosamine-N-acetylmuramyl-(pentapeptide)pyrophosphoryl-undecaprenol N-acetylglucosamine transferase (EC 2.4.1.227), encoded by WP_010620115.1.
- H2O + Tetradecanoyl-CoA (n-C14:0CoA) -> CoA + H+ + Tetradecanoate (n-C14:0) in the cytosol. Fatty-acid-CoA thioesterase (tetradecanoate) (EC 3.1.2.2), encoded by WP_010619009.1.
- H2O + Palmitoyl-CoA (n-C16:0CoA) -> CoA + H+ + Hexadecanoate (n-C16:0) in the cytosol. Fatty-acid-CoA thioesterase (hexadecanoate) (EC 3.1.2.22), encoded by WP_010619009.1.
- H2O + Stearoyl-CoA (n-C18:0CoA) -> CoA + H+ + Octadecanoate (n-C18:0) in the cytosol. Fatty-acid-CoA thioesterase (octadecanoate) (EC 3.1.2.2), no gene assigned.
- H2O + Octadecenoyl-CoA (n-C18:1CoA) -> CoA + H+ + Octadecenoate (n-C18:1) in the cytosol. Fatty-acid-CoA thioesterase (octadecenoate), no gene assigned.
- ATP [cytosol] + CoA [cytosol] + H+ [periplasm] + Tetradecenoate (n-C14:1) [periplasm] -> AMP [cytosol] + H+ [cytosol] + Diphosphate [cytosol] + Tetradecenoyl-CoA (n-C14:1CoA) [cytosol]. Fatty-acid-CoA ligase (tetradecenoate transport via vectoral Co-A coupling), no gene assigned.
- H2O + Tetradecenoyl-CoA (n-C14:1CoA) -> CoA + H+ + Tetradecenoate (n-C14:1) in the cytosol. Fatty-acid-CoA thioesterase (tetradecenoate), no gene assigned.
- ATP [cytosol] + CoA [cytosol] + H+ [periplasm] + Hexadecenoate (n-C16:1) [periplasm] -> AMP [cytosol] + H+ [cytosol] + Hexadecenoyl-CoA (n-C16:1CoA) [cytosol] + Diphosphate [cytosol]. Fatty-acid-CoA ligase (hexadecenoate transport via vectoral Co-A coupling), no gene assigned.
- H2O + Hexadecenoyl-CoA (n-C16:1CoA) -> CoA + H+ + Hexadecenoate (n-C16:1) in the cytosol. Fatty-acid-CoA thioesterase (hexadecenoate), encoded by WP_010619009.1.
- Acetyl-CoA + D-Glucosamine 1-phosphate -> N-Acetyl-D-glucosamine 1-phosphate + CoA + H+ in the cytosol. Glucosamine-1-phosphate N-acetyltransferase (EC 2.3.1.157), encoded by WP_010620781.1.
- N-Acetyl-D-glucosamine 1-phosphate + H+ + UTP -> Diphosphate + UDP-N-acetyl-D-glucosamine in the cytosol. UDP-N-acetylglucosamine diphosphorylase (EC 2.7.7.23), encoded by WP_010620781.1.
- Phosphoenolpyruvate + UDP-N-acetyl-D-glucosamine -> Phosphate + UDP-N-acetyl-3-O-(1-carboxyvinyl)-D-glucosamine in the cytosol. UDP-N-acetylglucosamine 1-carboxyvinyltransferase (EC 2.5.1.7), encoded by WP_010620652.1 or WP_010620770.1.
- H+ + NADPH + UDP-N-acetyl-3-O-(1-carboxyvinyl)-D-glucosamine -> NADP+ + UDP-N-acetylmuramate in the cytosol. UDP-N-acetylenolpyruvoylglucosamine reductase (EC 1.3.1.98), encoded by WP_010620598.1.
- L-Alanine + ATP + UDP-N-acetylmuramate -> ADP + H+ + Phosphate + UDP-N-acetylmuramoyl-L-alanine in the cytosol. UDP-N-acetylmuramoyl-L-alanine synthetase (EC 6.3.2.8), encoded by WP_010619973.1.
- ATP + D-Glutamate + UDP-N-acetylmuramoyl-L-alanine -> ADP + H+ + Phosphate + UDP-N-acetylmuramoyl-L-alanyl-D-glutamate in the cytosol. UDP-N-acetylmuramoyl-L-alanyl-D-glutamate synthetase (EC 6.3.2.9), encoded by WP_010620116.1.
- Meso-2,6-Diaminoheptanedioate + ATP + UDP-N-acetylmuramoyl-L-alanyl-D-glutamate -> ADP + H+ + Phosphate + UDP-N-acetylmuramoyl-L-alanyl-D-gamma-glutamyl-meso-2,6-diaminopimelate in the cytosol. UDP-N-acetylmuramoyl-L-alanyl-D-glutamyl-meso-2,6-diaminopimelate synthetase (EC 6.3.2.13), encoded by WP_010619996.1 or WP_010620636.1.
- D-Glucose 1-phosphate + H+ + UTP -> Diphosphate + UDPglucose in the cytosol. UTP-glucose-1-phosphate uridylyltransferase (irreversible) (EC 2.7.7.9), encoded by WP_010620568.1.
- D-Fructose 6-phosphate + L-Glutamine -> D-Glucosamine 6-phosphate + L-Glutamate in the cytosol. Glutamine-fructose-6-phosphate transaminase (EC 2.6.1.16), encoded by WP_010620604.1.
- D-Glucosamine 1-phosphate <-> D-Glucosamine 6-phosphate in the cytosol. Phosphoglucosamine mutase (EC 5.4.2.10), encoded by WP_010620603.1.
- D-Glutamate <-> L-Glutamate in the cytosol. Glutamate racemase (EC 5.1.1.3), encoded by WP_010620715.1.
- H2O + 1D-myo-Inositol 1-phosphate -> Myo-Inositol + Phosphate in the cytosol. Myo-inositol 1-phosphatase (EC 3.1.3.25), encoded by WP_010620064.1.
- 2 Undecaprenyl-diphospho-N-acetylmuramoyl-(N-acetylglucosamine)-L-ala-D-glu-meso-2,6-diaminopimeloyl-D-ala-D-ala -> 2 H+ + Two linked disacharide pentapeptide murein units (uncrosslinked, middle of chain) + 2 Undecaprenyl diphosphate in the extracellular space. Murein polymerizing transglycosylase, encoded by WP_010619988.1.
- Two linked disacharide pentapeptide murein units (uncrosslinked, middle of chain) -> D-Alanine + Two disacharide linked murein units, pentapeptide crosslinked tetrapeptide (A2pm->D-ala) (middle of chain) in the extracellular space. Murein crosslinking transpeptidase 1A:(A2pm->D-ala) (periplasm), encoded by WP_010619988.1.
- Two linked disacharide pentapeptide murein units (uncrosslinked, middle of chain) -> D-Alanyl-D-alanine + Two disacharide linked murein units, pentapeptide corsslinked tripeptide (A2pm->A2pm) (middle of chain) in the extracellular space. Murein crosslinking transpeptidase 1B:(A2pm->A2pm) (periplasm), encoded by WP_010619988.1.
- Two linked disacharide pentapeptide murein units (uncrosslinked, middle of chain) + Undecaprenyl-diphospho-N-acetylmuramoyl-(N-acetylglucosamine)-L-ala-D-glu-meso-2,6-diaminopimeloyl-D-ala-D-ala -> H+ + Three linked disacharide pentapeptide murein units (uncrosslinked, middle of chain) + Undecaprenyl diphosphate in the extracellular space. Murein polymerizing transglycosylase 2 (three linked units), encoded by WP_010619988.1.
- Three linked disacharide pentapeptide murein units (uncrosslinked, middle of chain) -> 2 D-Alanine + Three disacharide linked murein units (pentapeptide crosslinked tetrapeptide (A2pm->D-ala) tetrapeptide corsslinked tetrapeptide (A2pm->D-ala)) (middle of chain) in the extracellular space. Murein crosslinking transpeptidase 1A:(A2pm->D-ala) (periplasm), encoded by WP_010619988.1.
- H2O + Undecaprenyl diphosphate -> H+ + Phosphate + Undecaprenyl phosphate in the cytosol. Undecaprenyl-diphosphatase, no gene assigned.

Genes: WP_056973862.1, WP_010619171.1, WP_010619239.1, WP_010619871.1, WP_010620142.1, WP_056973854.1, WP_056973852.1, WP_056973858.1, WP_010619627.1, WP_056973839.1, WP_010619009.1, WP_010620781.1, WP_010620568.1, WP_010620604.1, WP_010620715.1, WP_010619988.1, WP_010620064.1, WP_010620117.1, WP_010620603.1, WP_010619996.1, WP_010620636.1, WP_010620652.1, WP_010620770.1, WP_010620115.1, WP_010620116.1, WP_010619973.1, WP_010620598.1, WP_010620762.1